Rheumatoid arthritis - Bubalus bubalis (water buffalo)
KEGG pathway bbub05323
Organism: Bubalus bubalis (water buffalo) (Eukaryotes > Animals > Mammals > Artiodactyla)
Projected from a reference pathway through KEGG orthologs, so not all of it need apply to this organism.
Class: Human Diseases > Immune disease

Rheumatoid arthritis (RA) is a chronic autoimmune joint disease where persistent inflammation affects bone remodeling leading to progressive bone destruction. In RA, abnormal activation of the immune system elevates pro-inflammatory cytokines and chemokines levels, which can promote synovial angiogenesis and leukocyte infiltration. The synovium forms a hyperplastic pannus with infiltrated macrophage-like and fibroblast-like synoviocytes and invades joints by secreting proteinases and inducing osteoclast differentiation.

Interactions and regulation (reference wiring, genes placed by orthology):
Key: -> activation, -| inhibition, => induced expression, =| repressed expression, --- binding, -+- dissociation, ..> indirect effect, -/- lost interaction, ... state change.
CD80/CD86 -> CD28; CTLA4
VEGFA -> FLT1
ANGPT1 --- TEK
102389065 [MHC2] group (102389065 [MHC2], 102389605 [MHC2], 102389936 [MHC2], 102390270 [MHC2], 102392808 [MHC2], 102393133 [MHC2], 102394631 [MHC2], 102407601 [MHC2], 102408905 [MHC2], 102409438 [MHC2], 102409778 [MHC2], 112578753 [MHC2]) -> 102388997 [TRAV]
ITGAL/ITGB2 --- ICAM1
TLR2/TLR4 -> JUN/FOS (indirect effect)
TNFSF11 -> TNFRSF11A

Genes:
102394284: cathepsin L [K01365; EC 3.4.22.15]
CTSL (102399721): procathepsin L [K01365; EC 3.4.22.15]
CTSK (102407535): cathepsin K [K01371; EC 3.4.22.38]
MMP3 (102413066): stromelysin-1 [K01394; EC 3.4.24.17]
ATP6V1H (102413133): V-type proton ATPase subunit H isoform X1 [K02144]
ATP6V1A (102410690): V-type proton ATPase catalytic subunit A [K02145; EC 7.1.2.2]
ATP6V0D2 (102405239): V-type proton ATPase subunit d 2 isoform X1 [K02146]
ATP6V0D1 (102407192): V-type proton ATPase subunit d 1 isoform X2 [K02146]
ATP6V1B1 (102402950): V-type proton ATPase subunit B, kidney isoform isoform X1 [K02147]
ATP6V1B2 (102409602): V-type proton ATPase subunit B, brain isoform [K02147]
ATP6V1C1 (102397436): V-type proton ATPase subunit C 1 isoform X2 [K02148]
ATP6V1C2 (102413011): V-type proton ATPase subunit C 2 isoform X4 [K02148]
ATP6V1D (102409973): V-type proton ATPase subunit D [K02149]
102401571: V-type H+-transporting ATPase subunit E [K02150]
ATP6V1E1 (102401682): V-type proton ATPase subunit E 1 isoform X1 [K02150]
ATP6V1E2 (102405483): V-type proton ATPase subunit E 2 [K02150]
ATP6V1F (102397284): V-type proton ATPase subunit F [K02151]
ATP6V1G3 (102389329): V-type proton ATPase subunit G 3 [K02152]
ATP6V1G2 (102394169): V-type proton ATPase subunit G 2 isoform X1 [K02152]
ATP6V1G1 (102412274): V-type proton ATPase subunit G 1 [K02152]
102400266: V-type H+-transporting ATPase subunit e [K02153]
102405396: V-type H+-transporting ATPase subunit e [K02153]
ATP6V0E1 (102411839): V-type proton ATPase subunit e 1 [K02153]
ATP6V0E2 (102416513): V-type proton ATPase subunit e 2 [K02153]
ATP6V0A2 (102396288): V-type proton ATPase 116 kDa subunit a2 isoform X1 [K02154]
TCIRG1 (102403479): V-type proton ATPase 116 kDa subunit a3 isoform X1 [K02154]
ATP6V0A4 (102408292): V-type proton ATPase 116 kDa subunit a isoform X2 [K02154]
ATP6V0A1 (102413360): V-type proton ATPase 116 kDa subunit a1 isoform X7 [K02154]
ATP6V0C (102408971): V-type proton ATPase 16 kDa proteolipid subunit [K02155]
TNF (102392112): tumor necrosis factor isoform X1 [K03156]
LTB (102392659): lymphotoxin-beta isoform X1 [K03157]
ATP6V0B (102408343): V-type proton ATPase 21 kDa proteolipid subunit isoform X1 [K03661]
ATP6AP1 (102398941): V-type proton ATPase subunit S1 [K03662]
FOS (102393791): proto-oncogene C-Fos [K04379]
IL1A (102413678): interleukin-1 alpha isoform X1 [K04383]
JUN (102405224): transcription factor AP-1 [K04448]
IL1B (102396262): interleukin-1 beta isoform X1 [K04519]
IFNG (102416494): interferon gamma precursor [K04687]
FLT1 (102410059): vascular endothelial growth factor receptor 1 isoform X2 [K05096; EC 2.7.10.1]
TEK (102395572): angiopoietin-1 receptor isoform X2 [K05121; EC 2.7.10.1]
TNFRSF11A (102395034): tumor necrosis factor receptor superfamily member 11A isoform X2 [K05147]
PTH (102397389): parathyroid hormone isoform X3 [K05261]
IL6 (102415101): interleukin-6 isoform X1 [K05405]
102413537: C-C motif chemokine 3 [K05408]
CCL3 (102415065): C-C motif chemokine 3 precursor [K05408]
102415400: C-C motif chemokine 3 [K05408]
102415727: C-C motif chemokine 3 [K05408]
112577611: C-C motif chemokine 3 [K05408]
CD80 (102404837): T-lymphocyte activation antigen CD80 isoform X3 [K05412]
CD86 (102406557): T-lymphocyte activation antigen CD86 isoform X2 [K05413]
IL11 (102391908): interleukin-11 [K05417]
IL23A (102413348): interleukin-23 subunit alpha [K05426]
CSF2 (102413568): granulocyte-macrophage colony-stimulating factor precursor [K05427]
VEGFA (102396324): vascular endothelial growth factor A [K05448]
CSF1 (102395229): macrophage colony-stimulating factor 1 isoform X3 [K05453]
ANGPT1 (102401672): angiopoietin 1 [K05465]
TNFSF11 (102393260): tumor necrosis factor ligand superfamily member 11 isoform X1 [K05473]
102396194: tumor necrosis factor ligand superfamily member 13 [K05475]
TNFSF13B (102397936): tumor necrosis factor ligand superfamily member 13B isoform X2 [K05476]
IL18 (102401432): interleukin-18 isoform X1 [K05482]
IL17A (102394461): interleukin-17A [K05489]
102415247: C-X-C motif chemokine 1/2/3 [K05505]
102415899: C-X-C motif chemokine 1/2/3 [K05505]
102416225: C-X-C motif chemokine 1/2/3 [K05505]
102414238: C-X-C motif chemokine 5/6 [K05506]
ITGAL (102412430): integrin alpha-L isoform X1 [K05718]
ITGB2 (102400120): integrin beta-2 isoform X1 [K06464]
CD28 (102400522): T-cell-specific surface glycoprotein CD28 isoform X1 [K06470]
ICAM1 (102412516): intercellular adhesion molecule 1 isoform X1 [K06490]
CTLA4 (102401069): cytotoxic T-lymphocyte protein 4 precursor [K06538]
102389065: DLA class II histocompatibility antigen, DR-1 beta chain isoform X2 [K06752]
102389605: SLA class II histocompatibility antigen, DQ haplotype D alpha chain [K06752]
102389936: rano class II histocompatibility antigen, A beta chain isoform X1 [K06752]
102390270: HLA class II histocompatibility antigen, DO beta chain isoform X1 [K06752]
102392808: HLA class II histocompatibility antigen, DM beta chain [K06752]
102393133: HLA class II histocompatibility antigen, DM alpha chain [K06752]
102394631: HLA class II histocompatibility antigen, DO alpha chain isoform X1 [K06752]
102407601: mamu class II histocompatibility antigen, DR alpha chain-like [K06752]
102408905: DLA class II histocompatibility antigen, DR-1 beta chain [K06752]
102409438: SLA class II histocompatibility antigen, DQ haplotype D alpha chain [K06752]
102409778: boLa class II histocompatibility antigen, DQB*0101 beta chain isoform X2 [K06752]
112578753: H-2 class II histocompatibility antigen, E-S beta chain [K06752]
112582609: immunoglobulin heavy chain [K06856]
112582664: immunoglobulin heavy chain [K06856]
CXCL8 (102412933): interleukin-8 precursor [K10030]
CXCL12 (102403960): stromal cell-derived factor 1 isoform X1 [K10031]
TLR2 (102397791): toll-like receptor 2 isoform X1 [K10159]
TLR4 (102407022): toll-like receptor 4 precursor [K10160]
102388997: T cell receptor alpha chain V region [K10784]
CCL5 (102392310): C-C motif chemokine 5 isoform X1 [K12499]
TGFB1 (102413660): transforming growth factor beta-1 proprotein isoform X2 [K13375]
TGFB2 (102390629): transforming growth factor beta-2 proprotein isoform X3 [K13376]
TGFB3 (102389416): transforming growth factor beta-3 proprotein [K13377]
ACP5 (102404540): tartrate-resistant acid phosphatase type 5 [K14379; EC 3.1.3.2]
102408963: C-C motif chemokine 2 [K14624]
CCL20 (102412530): C-C motif chemokine 20 isoform X1 [K14625]
